One subsystem of Gut microbiome atlas model msp_1151, a genome-scale metabolic model of unclassified Succinivibrionaceae (metagenomic species pangenome msp_1151): 13 reactions.
The model file names no subsystems; reactions are grouped by the subsystem or pathway that their identifiers have in BiGG, VMH, KEGG or MetaCyc, so a group may be only a fragment of its pathway.

1. rxn00735, EC 1.1.1.85
   NADH + CO2 + 2-Oxobutyrate <-> NAD + D-erythro-3-Methylmalate  (cytosol)

2. rxn02751
   H2O + Citraconate <-> D-erythro-3-Methylmalate  (cytosol)

3. L-Valine:pyruvate aminotransferase, EC 2.6.1.66
   Pyruvate + L-Valine <-> L-Alanine + 3-Methyl-2-oxobutanoate  (cytosol)

4. 3-Carboxy-3-hydroxy-4-methylpentanoate 3-methyl-2-oxobutanoate-lyase, EC 2.3.3.13, 4.1.3.12
   H2O + Acetyl-CoA + 3-Methyl-2-oxobutanoate -> CoA + H+ + 2-Isopropylmalate  (cytosol)

5. 2-Isopropylmalate hydro-lyase, EC 4.2.1.33
   2-Isopropylmalate <-> H2O + 2-Isopropylmaleate  (cytosol)

6. 3-Isopropylmalate hydro-lyase, EC 4.2.1.33
   3-Isopropylmalate <-> H2O + 2-Isopropylmaleate  (cytosol)

7. (R)-2-Methylmalate hydro-lyase, EC 4.2.1.35
   D-Citramalate <-> H2O + Citraconate  (cytosol)

8. 3-Isopropylmalate:NAD+ oxidoreductase, EC 1.1.1.85
   NAD + 3-Isopropylmalate <-> NADH + H+ + 2-isopropyl-3-oxosuccinate  (cytosol)

9. (R)-2,3-Dihydroxy-3-methylbutanoate:NADP+ oxidoreductase, EC 1.1.1.86
   NADPH + H+ + 2-Oxo-3-hydroxyisovalerate -> NADP + 2,3-Dihydroxy-isovalerate  (cytosol)

10. 2-aceto-2-hydroxybutanoate synthase, EC 4.1.3.18
   Pyruvate + H+ + 2-Oxobutyrate -> CO2 + 2-Aceto-2-hydroxybutanoate  (cytosol)

11. (S)-2-Aceto-2-hydroxybutanoate:NADP+ oxidoreductase (isomerizing), EC 1.1.1.86, 5.4.99.3
   2-Aceto-2-hydroxybutanoate <-> (R)-3-Hydroxy-3-methyl-2-oxopentanoate  (cytosol)

12. (R)-2,3-Dihydroxy-3-methylpentanoate:NADP+ oxidoreductase, EC 1.1.1.86
   NADPH + H+ + (R)-3-Hydroxy-3-methyl-2-oxopentanoate -> NADP + 2,3-Dihydroxy-3-methylvalerate  (cytosol)

13. (R)-2,3-Dihydroxy-3-methylpentanoate hydro-lyase, EC 4.2.1.9
   2,3-Dihydroxy-3-methylvalerate -> H2O + 3MOP  (cytosol)

Subsystem: Valine, leucine and isoleucine biosynthesis